Organism: Cucumis sativus L.
Source: MapMan bin assignment (PLAZA 5.0)

Genes assigned to this bin (1):
- CsaV3_7G001060

MapMan bin: Photosynthesis > photorespiration > hydroxypyruvate reductase activities > peroxisomal hydroxypyruvate reductase (HPR1)
Identifier: 1.3.6.1
Parent bin: Photosynthesis > photorespiration > hydroxypyruvate reductase activities
